(R)-pantothenate biosynthesis in Paenibacillus lycopersici

Class: Cofactor biosynthesis. Proteins placed by automatic annotation (unreviewed entries).

Sub-pathway: (R)-pantoate from 3-methyl-2-oxobutanoate
Step 1 of 2: 3-methyl-2-oxobutanoate hydroxymethyltransferase (EC 2.1.2.11). Genes: panB (GXP70_11895, A0A6C0FTT0)
  (6R)-5,10-methylene-5,6,7,8-tetrahydrofolate + 3-methyl-2-oxobutanoate + H2O = 2-dehydropantoate + (6S)-5,6,7,8-tetrahydrofolate [RHEA:11824]
Step 2 of 2: 2-dehydropantoate 2-reductase (EC 1.1.1.169). Genes: GXP70_10535 (A0A6C0G5I4)
  (R)-pantoate + NADP(+) = 2-dehydropantoate + NADPH + H(+) [RHEA:16233]

Sub-pathway: beta-alanine from L-aspartate
Step 1 of 1: aspartate 1-decarboxylase (EC 4.1.1.11). Genes: panD (GXP70_11905, A0A6C0G1Z6)
  L-aspartate + H(+) = beta-alanine + CO2 [RHEA:19497]

Sub-pathway: (R)-pantothenate from (R)-pantoate and beta-alanine
Step 1 of 1: pantoate--beta-alanine ligase (AMP-forming) (EC 6.3.2.1). Genes: panC (GXP70_11900, A0A6C0G036)
  (R)-pantoate + beta-alanine + ATP = (R)-pantothenate + AMP + diphosphate + H(+) [RHEA:10912]
